L-phenylalanine degradation in Paenibacillus rhizovicinus

Class: Amino-acid degradation. Proteins placed by automatic annotation (unreviewed entries).

Other members. Genes: fahA (GZH47_31225, A0A6C0P8B9)
